Organism: Microbacterium esteraromaticum. Proteins placed by automatic annotation (unreviewed entries).

Sub-pathway: UDP-alpha-D-glucuronate from UDP-alpha-D-glucose
Step 1 of 1: UDP-glucose 6-dehydrogenase (EC 1.1.1.22). Genes: FM104_11130 (A0A1R4K9F3)
  UDP-alpha-D-glucose + 2 NAD(+) + H2O = UDP-alpha-D-glucuronate + 2 NADH + 3 H(+) [RHEA:23596]

Pathway: UDP-alpha-D-glucuronate biosynthesis (nucleotide-sugar biosynthesis) in Microbacterium esteraromaticum.
